Glycerolipid metabolism - Staphylococcus shinii
KEGG pathway spsd00561
Organism: Staphylococcus shinii (Prokaryotes > Bacteria > Bacilli > Staphylococcus)
The steps and any description are KEGG's general ones. This genome's genes are matched to them by orthology.
Only part of this genome's gene assignments is listed here.
Class: Metabolism > Lipid metabolism

[Acylglycerol degradation (module M00098, partly present)]
(1) Triacylglycerol => 1,2-Diacyl-sn-glycerol. Triacylglycerol + H2O <=> 1,2-Diacyl-sn-glycerol + Fatty acid (R02250, EC 3.1.1.3). Catalysed by triacylglycerol lipase: JMB28_03160, JMB28_12575.
(2) 1,2-Diacyl-sn-glycerol => 1-Acylglycerol. 1,2-Diacyl-sn-glycerol + H2O <=> 1-Acylglycerol + Fatty acid (R02687, EC 3.1.1.3). Catalysed by triacylglycerol lipase: JMB28_03160, JMB28_12575.
(3) 1-Acylglycerol => Glycerol. Reaction R01351.

[Further reactions]
  1-Acyl-sn-glycerol 3-phosphate => Phosphatidate. Phosphatidate + CoA <=> 1-Acyl-sn-glycerol 3-phosphate + Acyl-CoA (R02241, EC 2.3.1.51). Catalysed by 1-acyl-sn-glycerol-3-phosphate acyltransferase: JMB28_06100.
  Glycerol => sn-Glycerol 3-phosphate. ATP + Glycerol <=> ADP + sn-Glycerol 3-phosphate (R00847, EC 2.7.1.30). Catalysed by glycerol kinase: glpK (JMB28_08205).
  Acyl phosphate + sn-Glycerol 3-phosphate => 1-Acyl-sn-glycerol 3-phosphate. Acyl phosphate + sn-Glycerol 3-phosphate <=> 1-Acyl-sn-glycerol 3-phosphate + Orthophosphate (R12241, EC 2.3.1.275). Catalysed by acyl phosphate:glycerol-3-phosphate acyltransferase: plsY (JMB28_07955).
  1,2-Diacyl-sn-glycerol => Phosphatidate. ATP + 1,2-Diacyl-sn-glycerol <=> ADP + Phosphatidate (R02240, EC 2.7.1.107). Catalysed by diacylglycerol kinase (ATP): JMB28_05180.
  1,2-Diacyl-sn-glycerol => 3-D-Glucosyl-1,2-diacylglycerol. UDP-glucose + 1,2-Diacyl-sn-glycerol <=> UDP + 3-D-Glucosyl-1,2-diacylglycerol (R02689, EC 2.4.1.315). Catalysed by processive 1,2-diacylglycerol beta-glucosyltransferase: JMB28_09595.
  3-D-Glucosyl-1,2-diacylglycerol => Diglucosyldiacylglycerol. 3-D-Glucosyl-1,2-diacylglycerol + UDP-glucose <=> Diglucosyldiacylglycerol + UDP (R04377, EC 2.4.1.315). Catalysed by processive 1,2-diacylglycerol beta-glucosyltransferase: JMB28_09595.
  Diglucosyldiacylglycerol => Glycerophosphoglycoglycerolipid. Phosphatidylglycerol + Diglucosyldiacylglycerol <=> 1,2-Diacyl-sn-glycerol + Glycerophosphoglycoglycerolipid (R05081, EC 2.7.8.20). Catalysed by lipoteichoic acid synthase: ltaS (JMB28_10810).
  Digalactosyl-diacylglycerol => 1,2-Diacyl-3-beta-D-galactosyl-sn-glycerol. Digalactosyl-diacylglycerol + H2O <=> 1,2-Diacyl-3-beta-D-galactosyl-sn-glycerol + D-Galactose (R04470, EC 3.2.1.22). Catalysed by alpha-galactosidase: JMB28_13115.
  alpha-Kojibiosyldiacylglycerol => Glycerophosphoglycoglycerolipid. Phosphatidylglycerol + alpha-Kojibiosyldiacylglycerol <=> 1,2-Diacyl-sn-glycerol + Glycerophosphoglycoglycerolipid (R10849, EC 2.7.8.20). Catalysed by lipoteichoic acid synthase: ltaS.
  Glycerone => Glycerone phosphate. Phosphoenolpyruvate + Glycerone <=> Pyruvate + Glycerone phosphate (R01012, EC 2.7.1.121). Catalysed by phosphoenolpyruvate---glycerone phosphotransferase subunit DhaK: JMB28_03295, dhaK (JMB28_11145); phosphoenolpyruvate---glycerone phosphotransferase subunit DhaL: dhaL (JMB28_03300), dhaL (JMB28_11140); phosphoenolpyruvate---glycerone phosphotransferase subunit DhaM: JMB28_11135.
  D-Glyceraldehyde <=> D-Glycerate. D-Glyceraldehyde + NAD+ + H2O <=> D-Glycerate + NADH + H+ (R01752, EC 1.2.1.3). Catalysed by aldehyde dehydrogenase (NAD+): JMB28_04525, JMB28_09565, JMB28_13225.
  D-Glycerate => 2-Phospho-D-glycerate. D-Glycerate + ATP <=> 2-Phospho-D-glycerate + ADP (R08572, EC 2.7.1.165). Catalysed by glycerate 2-kinase: JMB28_01565, JMB28_10680.
  Acyl-[acyl-carrier protein] => Acyl phosphate. Acyl-[acyl-carrier protein] + Orthophosphate <=> Acyl phosphate + Acyl-carrier protein (R12240, EC 2.3.1.274). Catalysed by phosphate acyltransferase: plsX (JMB28_08595).
